L-tryptophan degradation via kynurenine pathway in Penicillium oxalicum 114-2

Class: Amino-acid degradation. Proteins placed by automatic annotation (unreviewed entries).

Sub-pathway: L-kynurenine from L-tryptophan
Step 2 of 2: arylformamidase (EC 3.5.1.9). Genes: PDE_07101 (S8BBA0)
  N-formyl-L-kynurenine + H2O = L-kynurenine + formate + H(+) [RHEA:13009]
